MapMan bin: Photosynthesis > photorespiration > aminotransferase activities > glutamate-glyoxylate transaminase
Species: Zea mays
Database: MapMan bin assignment (PLAZA 5.0)
Identifier: 1.3.3.1
Parent bin: Photosynthesis > photorespiration > aminotransferase activities

Genes assigned to this bin (2):
- LOC100501386 (uncharacterized LOC100501386)
- Zm00001eb298440
